Biotin biosynthesis in Duganella radicis

Class: Cofactor biosynthesis. Proteins placed by automatic annotation (unreviewed entries).

Sub-pathway: 7,8-diaminononanoate from 8-amino-7-oxononanoate (SAM route)
Step 1 of 1: adenosylmethionine--8-amino-7-oxononanoate transaminase (EC 2.6.1.62). Genes: bioA (GM676_13195, A0A6L6PHS4)
  (8S)-8-amino-7-oxononanoate + S-adenosyl-L-methionine = S-adenosyl-4-methylsulfanyl-2-oxobutanoate + (7R,8S)-7,8-diammoniononanoate [RHEA:16861]

Sub-pathway: biotin from 7,8-diaminononanoate
Step 1 of 2: dethiobiotin synthase (EC 6.3.3.3). Genes: bioD (GM676_13185, A0A6L6PHK1)
  (7R,8S)-7,8-diammoniononanoate + CO2 + ATP = (4R,5S)-dethiobiotin + ADP + phosphate + 3 H(+) [RHEA:15805]
Step 2 of 2: biotin synthase (EC 2.8.1.6). Genes: bioB (GM676_13180, A0A6L6PII4)
  (4R,5S)-dethiobiotin + (sulfur carrier)-SH + 2 reduced [2Fe-2S]-[ferredoxin] + 2 S-adenosyl-L-methionine = (sulfur carrier)-H + biotin + 2 5'-deoxyadenosine + 2 L-methionine + 2 oxidized [2Fe-2S]-[ferredoxin] [RHEA:22060]

Not placed at a step:
Member: malonyl-[acyl-carrier protein] O-methyltransferase (EC 2.1.1.197). Genes: bioC (GM676_12070, A0A6L6PJ72)
  malonyl-[ACP] + S-adenosyl-L-methionine = malonyl-[ACP] methyl ester + S-adenosyl-L-homocysteine [RHEA:17105]
Member: 8-amino-7-oxononanoate synthase (EC 2.3.1.47). Genes: bioF (GM676_13190, A0A6L6PIY9)
  6-carboxyhexanoyl-[ACP] + L-alanine + H(+) = (8S)-8-amino-7-oxononanoate + holo-[ACP] + CO2 [RHEA:42288]
